Phosphatidylcholine biosynthesis in Lachnellula willkommii

Class: Phospholipid metabolism. Proteins placed by automatic annotation (unreviewed entries).

Member: phosphatidylethanolamine N-methyltransferase (EC 2.1.1.17). Genes: CHO2 (LAWI1_G004170, A0A559M7X5)
  a 1,2-diacyl-sn-glycero-3-phosphoethanolamine + S-adenosyl-L-methionine = a 1,2-diacyl-sn-glycero-3-phospho-N-methylethanolamine + S-adenosyl-L-homocysteine + H(+) [RHEA:11164]
Other members. Genes: chol-2 (LAWI1_G005051, A0A559M6N2)
